Nitrospiraceae bacterium isolate NOB02 (Dengtongchu/Genome-metabolic-model): Fatty acid activation
Organism: Nitrospiraceae bacterium
3 reactions and 2 genes.
The model file names no subsystems; reactions are grouped by the subsystem or pathway that their identifiers have in BiGG, VMH, KEGG or MetaCyc, so a group may be only a fragment of its pathway.

1. Fatty acid  CoA ligase  hexadecanoate (FACOAL160), EC 6.2.1.3
   ATP + CoA + Hexadecanoate (n-C16:0) → AMP + Palmitoyl-CoA (n-C16:0CoA) + Diphosphate  (cytosol)
   Genes: MEX5281389_1 or MEX5281410_1

2. Fatty acid  CoA ligase  hexadecenoate (FACOAL161)
   ATP + CoA + Hexadecenoate (n-C16:1) → AMP + Hexadecenoyl-CoA (n-C16:1CoA) + Diphosphate  (cytosol)
   Genes: MEX5281389_1 or MEX5281410_1

3. Fatty acid  CoA ligase  octadecenoate (FACOAL181)
   ATP + CoA + Octadecenoate (n-C18:1) → AMP + Octadecenoyl-CoA (n-C18:1CoA) + Diphosphate  (cytosol)
   Genes: MEX5281389_1 or MEX5281410_1